Quinolate metabolism in Cephalopterus ornatus

Class: Secondary metabolite metabolism. Proteins placed by automatic annotation (unreviewed entries).

Member: aminocarboxymuconate-semialdehyde decarboxylase (EC 4.1.1.45). Genes: Acmsd (CEPORN_R04820, A0A7K5TRE6)
  (2Z,4Z)-2-amino-3-carboxymuconate 6-semialdehyde + H(+) = 2-aminomuconate 6-semialdehyde + CO2 [RHEA:16557]
